A KEGG organism pathway
Organism: Ovis canadensis (bighorn sheep) (Eukaryotes > Animals > Mammals > Artiodactyla)
Derived from the reference map by orthology, which does not show that the pathway is active here.
Only part of this genome's gene assignments is listed here.

Interactions and regulation (reference wiring, genes placed by orthology)
Cortisol activates NR3C2.
NR3C2 induces expression of SCNN1A, SGK1, KRAS, FXYD4 and ATP1B1 group (ATP1B1, ATP1B3, ATP1B2, ATP1B4, 138422136 [ATP1B], 138446292 [ATP1B]).
SGK1 activates KCNJ1.
SGK1 inhibits NEDD4L by phosphorylation.
NEDD4L ubiquitinates SCNN1A.
KRAS indirectly activates PIK3R1 group (PIK3R1, PIK3R2, PIK3R3, PIK3CD, PIK3CA, PIK3CB).
PIK3R1 group activates Phosphatidylinositol-3,4,5-trisphosphate.
Phosphatidylinositol-3,4,5-trisphosphate activates PDPK1.
PDPK1 activates SGK1 by phosphorylation.
Aldosterone activates NR3C2.
SFN binds NEDD4L.
IRS1 activates PIK3R1 group.

Genes
PIK3CD (138416502): phosphatidylinositol-4,5-bisphosphate 3-kinase catalytic subunit alpha/beta/delta [K00922; EC 2.7.1.153]
PIK3CA (138423491): phosphatidylinositol-4,5-bisphosphate 3-kinase catalytic subunit alpha/beta/delta [K00922; EC 2.7.1.153]
PIK3CB (138425832): phosphatidylinositol-4,5-bisphosphate 3-kinase catalytic subunit alpha/beta/delta [K00922; EC 2.7.1.153]
ATP1B1 (138416446): sodium/potassium-transporting ATPase subunit beta [K01540]
138422136: sodium/potassium-transporting ATPase subunit beta [K01540]
ATP1B3 (138425736): sodium/potassium-transporting ATPase subunit beta [K01540]
138446292: sodium/potassium-transporting ATPase subunit beta [K01540]
ATP1B2 (138447470): sodium/potassium-transporting ATPase subunit beta [K01540]
ATP1B4 (138931162): sodium/potassium-transporting ATPase subunit beta [K01540]
PIK3R1 (138421834): phosphoinositide-3-kinase regulatory subunit alpha/beta/delta [K02649]
PIK3R2 (138440105): phosphoinositide-3-kinase regulatory subunit alpha/beta/delta [K02649]
PIK3R3 (138440360): phosphoinositide-3-kinase regulatory subunit alpha/beta/delta [K02649]
PRKCA (138414601): classical protein kinase C alpha type [K02677; EC 2.7.11.13]
MAPK1 (138422868): mitogen-activated protein kinase 1/3 [K04371; EC 2.7.11.24]
MAPK3 (138428981): mitogen-activated protein kinase 1/3 [K04371; EC 2.7.11.24]
INS (138426841): insulin [K04526]
SCNN1A (138437882): amiloride-sensitive sodium channel subunit alpha [K04824]
KCNJ1 (138426738): potassium inwardly-rectifying channel subfamily J member 1 [K04995]
IGF1 (138437601): insulin-like growth factor 1 [K05459]
PDPK1 (138429260): 3-phosphoinositide dependent protein kinase-1 [K06276; EC 2.7.11.1]
SFN (138433005): stratifin [K06644]
KRAS (138437725): GTPase KRas [K07827]
NR3C2 (138422176): mineralocorticoid receptor [K08555]
SGK1 (138445345): serum/glucocorticoid-regulated kinase 1 [K13302; EC 2.7.11.1]
NEDD4L (138428388): E3 ubiquitin-protein ligase NEDD4-like [K13305; EC 2.3.2.26]
NHERF2 (138429473): sodium/hydrogen exchange regulatory cofactor NHE-RF2 [K13358]
FXYD4 (138430027): FXYD domain containing ion transport regulator 4 [K13359]
IRS1 (138434221): insulin receptor substrate 1 [K16172]
PRKCB (138429162): classical protein kinase C beta type [K19662; EC 2.7.11.13]
PRKCG (138418278): classical protein kinase C gamma type [K19663; EC 2.7.11.13]

Name of this pathway: Aldosterone-regulated sodium reabsorption - Ovis canadensis (bighorn sheep)
KEGG pathway ocan04960
Class: Organismal Systems > Excretory system
